MapMan bin: Chromatin organisation > post-translational histone modification > histone lysine methylation > JmjC group histone demethylase activities
Species: Capsicum annuum
Database: MapMan bin assignment (PLAZA 5.0)
Identifier: 12.3.3.8
Parent bin: Chromatin organisation > post-translational histone modification > histone lysine methylation
Child terms with annotated genes: Chromatin organisation > post-translational histone modification > histone lysine methylation > JmjC group histone demethylase activities > histone demethylase (KDM3) (11); Chromatin organisation > post-translational histone modification > histone lysine methylation > JmjC group histone demethylase activities > histone demethylase (KDM5) (1); Chromatin organisation > post-translational histone modification > histone lysine methylation > JmjC group histone demethylase activities > histone demethylase (JMJD6) (2); Chromatin organisation > post-translational histone modification > histone lysine methylation > JmjC group histone demethylase activities > histone demethylase (PKDM7) (3); Chromatin organisation > post-translational histone modification > histone lysine methylation > JmjC group histone demethylase activities > histone demethylase (PKDM8) (3); Chromatin organisation > post-translational histone modification > histone lysine methylation > JmjC group histone demethylase activities > histone demethylase (PKDM9) (2); Chromatin organisation > post-translational histone modification > histone lysine methylation > JmjC group histone demethylase activities > histone demethylase (PKDM11) (1); Chromatin organisation > post-translational histone modification > histone lysine methylation > JmjC group histone demethylase activities > histone demethylase (PKDM12) (1)

Chromatin organisation > post-translational histone modification > histone lysine methylation > JmjC group histone demethylase activities > histone demethylase (KDM3) (11):
- CAN.G1014.37
- CAN.G1238.34
- CAN.G125.12
- CAN.G150.8
- CAN.G1705.8
- CAN.G424.31
- CAN.G478.18
- CAN.G481.7
- CAN.G500.77
- CAN.G500.79
- CAN.G92.10

Chromatin organisation > post-translational histone modification > histone lysine methylation > JmjC group histone demethylase activities > histone demethylase (KDM5) (1):
- CAN.G774.26

Chromatin organisation > post-translational histone modification > histone lysine methylation > JmjC group histone demethylase activities > histone demethylase (JMJD6) (2):
- CAN.G128.166
- CAN.G970.12

Chromatin organisation > post-translational histone modification > histone lysine methylation > JmjC group histone demethylase activities > histone demethylase (PKDM7) (3):
- CAN.G1492.2
- CAN.G1609.14
- CAN.G954.21

Chromatin organisation > post-translational histone modification > histone lysine methylation > JmjC group histone demethylase activities > histone demethylase (PKDM8) (3):
- CAN.G1131.19
- CAN.G137.7
- CAN.G726.18

Chromatin organisation > post-translational histone modification > histone lysine methylation > JmjC group histone demethylase activities > histone demethylase (PKDM9) (2):
CAN.G472.44, CAN.G10.1

Chromatin organisation > post-translational histone modification > histone lysine methylation > JmjC group histone demethylase activities > histone demethylase (PKDM11) (1):
- CAN.G1166.29

Chromatin organisation > post-translational histone modification > histone lysine methylation > JmjC group histone demethylase activities > histone demethylase (PKDM12) (1):
CAN.G388.54
